# RNA polymerase - Spiroplasma taiwanense
KEGG pathway stai03020
Organism: Spiroplasma taiwanense (Prokaryotes > Bacteria > Mycoplasmatota > Spiroplasma)
The steps and any description are KEGG's general ones. This genome's genes are matched to them by orthology.
Class: Genetic Information Processing > Transcription

Genes:
- rpoB (STAIW_v1c00490): DNA-directed RNA polymerase subunit beta [K03043; EC 2.7.7.6]
- rpoC (STAIW_v1c00500): DNA-directed RNA polymerase subunit beta' [K03046; EC 2.7.7.6]
- rpoA (STAIW_v1c10020): DNA-directed RNA polymerase subunit alpha [K03040; EC 2.7.7.6]
- rpoE (STAIW_v1c10700): DNA directed RNA polymerase subunit delta [K03048]
